LPS lipid A biosynthesis in Aliidiomarina soli

Class: Bacterial outer membrane biogenesis. Proteins placed by automatic annotation (unreviewed entries).

Member: glucosamine-1-phosphate N-acetyltransferase (EC 2.3.1.157); UDP-N-acetylglucosamine diphosphorylase (EC 2.7.7.23). Genes: glmU (CWE14_03980, A0A432WIN1)
  alpha-D-glucosamine 1-phosphate + acetyl-CoA = N-acetyl-alpha-D-glucosamine 1-phosphate + CoA + H(+) [RHEA:13725]
  N-acetyl-alpha-D-glucosamine 1-phosphate + UTP + H(+) = UDP-N-acetyl-alpha-D-glucosamine + diphosphate [RHEA:13509]
Member: UDP-3-O-(3-hydroxymyristoyl)glucosamine N-acyltransferase (EC 2.3.1.191). Genes: lpxD (CWE14_01325, A0A432WLN6)
  a UDP-3-O-[(3R)-3-hydroxyacyl]-alpha-D-glucosamine + a (3R)-hydroxyacyl-[ACP] = a UDP-2-N,3-O-bis[(3R)-3-hydroxyacyl]-alpha-D-glucosamine + holo-[ACP] + H(+) [RHEA:53836]
Member: lipid-A-disaccharide synthase (EC 2.4.1.182). Genes: lpxB (CWE14_01340, A0A432WMV8)
  a lipid X + a UDP-2-N,3-O-bis[(3R)-3-hydroxyacyl]-alpha-D-glucosamine = a lipid A disaccharide + UDP + H(+) [RHEA:67828]
